A KEGG organism pathway
Organism: Dryobates pubescens (Downy woodpecker) (Eukaryotes > Animals > Birds > other Telluraves)
The steps and any description are KEGG's general ones. This genome's genes are matched to them by orthology.

[Reaction sequence 1 (genes listed for only part of it)]
(1) UDP-glucose <=> UDP-glucuronate. UDP-glucose + H2O + 2 NAD+ <=> UDP-glucuronate + 2 NADH + 2 H+ (R00286, EC 1.1.1.22). Catalysed by UDPglucose 6-dehydrogenase: UGDH (104296722).
(2) UDP-glucuronate <=> beta-D-Glucuronoside. UDP-glucuronate + ROH <=> UDP + beta-D-Glucuronoside (R01383, EC 2.4.1.17). Catalysed by glucuronosyltransferase: 104298572, 104300219, 104308875, 104308876, 104308879, 104308880, 104308881, 104308882, 104308883, 104308884.
(3) beta-D-Glucuronoside => D-Glucuronate. H2O + beta-D-Glucuronoside <=> D-Glucuronate + Alcohol (R01478, EC 3.2.1.31). Catalysed by beta-glucuronidase: GUSB (104302751); klotho: KL (104306125).
(4) D-Glucuronate <=> L-Gulonate. L-Gulonate + NADP+ <=> D-Glucuronate + NADPH + H+ (R01481, EC 1.1.1.2). Catalysed by alcohol dehydrogenase (NADP+): AKR1A1 (104301633).
(5) L-Gulonate <=> 3-Dehydro-L-gulonate. L-Gulonate + NAD+ <=> 3-Dehydro-L-gulonate + NADH + H+ (R02640, EC 1.1.1.45). Catalysed by L-gulonate 3-dehydrogenase: CRYL1 (104303387).
(6) 3-Dehydro-L-gulonate <=> L-Xylulose. Reaction R01905. No gene is listed for this step.
(7) L-Xylulose <=> Xylitol. Xylitol + NADP+ <=> L-Xylulose + NADPH + H+ (R01904, EC 1.1.1.10). Catalysed by L-xylulose reductase: DCXR (104297992).
(8) Xylitol <=> D-Xylulose. Xylitol + NAD+ <=> D-Xylulose + NADH + H+ (R01896, EC 1.1.1.14). Catalysed by L-iditol 2-dehydrogenase: SORD (104298715).
(9) D-Xylulose <=> D-Xylulose 5-phosphate. ATP + D-Xylulose <=> ADP + D-Xylulose 5-phosphate (R01639, EC 2.7.1.17). Catalysed by xylulokinase: XYLB (104297843).

[Further reactions]
  D-Glucose 1-phosphate => UDP-glucose. UTP + D-Glucose 1-phosphate <=> Diphosphate + UDP-glucose (R00289, EC 2.7.7.9). Catalysed by UTP--glucose-1-phosphate uridylyltransferase: UGP2 (104301464).
  Xylitol <=> D-Xylose. Xylitol + NADP+ <=> D-Xylose + NADPH + H+ (R01431, EC 1.1.1.21). Catalysed by aldehyde reductase: 104302298, 104304684, 104304685, 104304695.
  D-Ribulose 5-phosphate <=> D-Xylulose 5-phosphate (R01529, EC 5.1.3.1). Catalysed by ribulose-phosphate 3-epimerase: RPE (104298415).
  D-Ribulose <=> D-Ribulose 5-phosphate. ATP + D-Ribulose <=> ADP + D-Ribulose 5-phosphate (R01526, EC 2.7.1.47). Catalysed by D-ribulokinase: FGGY (104301751).
  L-Arabitol <=> L-Arabinose. L-Arabitol + NAD+ <=> L-Arabinose + NADH + H+ (R01758, EC 1.1.1.21). Catalysed by aldehyde reductase: 104302298, 104304684, 104304685, 104304695.
  L-Arabitol <=> L-Arabinose. L-Arabitol + NADP+ <=> L-Arabinose + NADPH + H+ (R01759, EC 1.1.1.21). Catalysed by aldehyde reductase: 104302298, 104304684, 104304685, 104304695.
  D-Ribitol 5-phosphate <=> CDP-ribitol. CTP + D-Ribitol 5-phosphate <=> Diphosphate + CDP-ribitol (R02921, EC 2.7.7.40). Catalysed by D-ribitol-5-phosphate cytidylyltransferase: CRPPA (104299906).

Name of this pathway: Pentose and glucuronate interconversions - Dryobates pubescens (Downy woodpecker)
KEGG pathway dpub00040
Class: Metabolism > Carbohydrate metabolism

[Modules complete in this genome]
  Ascorbate biosynthesis, animals, glucose-1P => ascorbate (M00129)
  Glucuronate pathway (uronate pathway) (M00014)
